One subsystem of KBase model GCF_000009965.1, a genome-scale metabolic model of Thermococcus kodakarensis KOD1: 4 reactions and 4 genes.
The model file names no subsystems; reactions are grouped by the subsystem or pathway that their identifiers have in BiGG, VMH, KEGG or MetaCyc, so a group may be only a fragment of its pathway.

1. N2-acetyl-L-aminoadipate kinase, EC 2.7.2.-
   ATP + N2-Acetyl-L-aminoadipate <-> ADP + N2-Acetyl-L-aminoadipyl-delta-phosphate  (cytosol)
   Genes: TK_RS01350

2. rxn04658, EC 1.2.1.-
   NADPH + H+ + N2-Acetyl-L-aminoadipyl-delta-phosphate -> NADP + Phosphate + N2-Acetyl-L-aminoadipate semialdehyde  (cytosol)
   Genes: TK_RS01355

3. rxn04659, EC 2.6.1.-
   L-Glutamate + N2-Acetyl-L-aminoadipate semialdehyde <-> 2-Oxoglutarate + N2-Acetyl-L-lysine  (cytosol)
   Genes: TK_RS01345

4. rxn04660, EC 3.5.1.-
   H2O + N2-Acetyl-L-lysine <-> Acetate + L-Lysine  (cytosol)
   Genes: TK_RS01340

Subsystem: L-lysine biosynthesis V